Protein modification > glycosylation > O-linked glycosylation > hydroxyproline O-linked glycosylation > hydroxyproline-O-arabinosyltransferase (HPAT)
Trochodendron aralioides, MapMan bin assignment (PLAZA 5.0)

Identifier: 18.1.2.1.1
Parent bin: Protein modification > glycosylation > O-linked glycosylation > hydroxyproline O-linked glycosylation

Genes assigned to this bin (3):
- TAR633G1209
- TAR383G0253
- TAR636G1512
